RNA processing > RNA surveillance > mRNA deadenylation-dependent decay > mRNA deadenylation > CCR4-NOT complex > component NOT4
Durio zibethinus, MapMan bin assignment (PLAZA 5.0)

Identifier: 16.4.2.1.2.6
Parent bin: RNA processing > RNA surveillance > mRNA deadenylation-dependent decay > mRNA deadenylation > CCR4-NOT complex

Genes assigned to this bin (5):
Duzib106G0517, Duzib150G1164, Duzib170G1143, Duzib168G1585, Duzib106G1204
